Protein modification > phosphorylation > protein kinase (Aurora)
Lotus japonicus, MapMan bin assignment (PLAZA 5.0)

Identifier: 18.4.7
Parent bin: Protein modification > phosphorylation

Genes assigned to this bin (3):
- Lj1g0006867
- Lj1g0025386
- Lj5g0026295
